Isopentenyl diphosphate biosynthesis via DXP pathway in Planococcus halotolerans

Class: Isoprenoid biosynthesis. Proteins placed by automatic annotation (unreviewed entries).

Sub-pathway: isopentenyl diphosphate from 1-deoxy-D-xylulose 5-phosphate
Step 1 of 6: 1-deoxy-D-xylulose-5-phosphate reductoisomerase (EC 1.1.1.267). Genes: dxr (DP120_06235, A0A365L1G5)
  2-C-methyl-D-erythritol 4-phosphate + NADP(+) = 1-deoxy-D-xylulose 5-phosphate + NADPH + H(+) [RHEA:13717]
Step 2 of 6: 2-C-methyl-D-erythritol 4-phosphate cytidylyltransferase (EC 2.7.7.60). Genes: ispD (DP120_16455, A0A365KLD4)
  2-C-methyl-D-erythritol 4-phosphate + CTP + H(+) = 4-CDP-2-C-methyl-D-erythritol + diphosphate [RHEA:13429]
Step 3 of 6: 4-(cytidine 5'-diphospho)-2-C-methyl-D-erythritol kinase (EC 2.7.1.148). Genes: ispE (DP120_17990, A0A365KI70)
  4-CDP-2-C-methyl-D-erythritol + ATP = 4-CDP-2-C-methyl-D-erythritol 2-phosphate + ADP + H(+) [RHEA:18437]
Step 4 of 6: 2-C-methyl-D-erythritol 2,4-cyclodiphosphate synthase (EC 4.6.1.12). Genes: ispF (DP120_16460, A0A365KK52)
  4-CDP-2-C-methyl-D-erythritol 2-phosphate = 2-C-methyl-D-erythritol 2,4-cyclic diphosphate + CMP [RHEA:23864]
Step 5 of 6: (E)-4-hydroxy-3-methylbut-2-enyl-diphosphate synthase (flavodoxin) (EC 1.17.7.3). Genes: ispG (DP120_11530, A0A365KU34)
  (2E)-4-hydroxy-3-methylbut-2-enyl diphosphate + oxidized [flavodoxin] + H2O + 2 H(+) = 2-C-methyl-D-erythritol 2,4-cyclic diphosphate + reduced [flavodoxin] [RHEA:43604]
Step 6 of 6: 4-hydroxy-3-methylbut-2-enyl diphosphate reductase (EC 1.17.7.4). Genes: ispH (DP120_11495, A0A365KU05)
  isopentenyl diphosphate + 2 oxidized [2Fe-2S]-[ferredoxin] + H2O = (2E)-4-hydroxy-3-methylbut-2-enyl diphosphate + 2 reduced [2Fe-2S]-[ferredoxin] + 2 H(+) [RHEA:24488]
  dimethylallyl diphosphate + 2 oxidized [2Fe-2S]-[ferredoxin] + H2O = (2E)-4-hydroxy-3-methylbut-2-enyl diphosphate + 2 reduced [2Fe-2S]-[ferredoxin] + 2 H(+) [RHEA:24825]
